Serine biosynthesis in Paralcaligenes KSB-10

Genome GCF_021266465.1 (Betaproteobacteria); 4 of 4 orthologous groups present.

- SerA, Phosphoglycerate dehydrogenase (COG0111; EC 1.1.1.95): LSG25_RS00095 (WP_232742709.1, 317 aa), LSG25_RS02315 (WP_232743112.1, 342 aa), LSG25_RS04820 (WP_232743574.1, 317 aa), LSG25_RS04855 (WP_232743581.1, 315 aa), LSG25_RS09445 (WP_232744401.1, 340 aa), LSG25_RS11255 (WP_232741024.1, 399 aa), LSG25_RS12710 (WP_232744681.1, 312 aa), LSG25_RS13070 (WP_232741363.1, 310 aa), LSG25_RS14095 (WP_232741545.1, 341 aa), LSG25_RS14985 (WP_232741705.1, 327 aa), LSG25_RS15975 (WP_232741888.1, 318 aa), LSG25_RS16045 (WP_232741900.1, 318 aa), LSG25_RS17100 (WP_232742089.1, 329 aa), LSG25_RS17170 (WP_232742101.1, 329 aa), LSG25_RS17785 (WP_232742215.1, 319 aa)
- SerC, Phosphoserine aminotransferase (COG1932; EC 2.6.1.52): LSG25_RS04585 (WP_232743533.1, 375 aa)
- SerB, Phosphoserine phosphatase (COG0560; EC 3.1.3.3): LSG25_RS07845 (WP_232744123.1, 233 aa), LSG25_RS09715 (WP_232744443.1, 281 aa)
- GlyA, Glycine/serine hydroxymethyltransferase (COG0112; EC 2.1.2.1): LSG25_RS11765 (WP_232741122.1, 414 aa)
